Glycine, serine, alanine, and threonine metabolism in Amycolatopsis nigrescens CSC17Ta 90
Subsystem of EMBL GEMs Amycolatopsis nigrescens CSC17Ta 90, a genome-scale metabolic model of Amycolatopsis nigrescens CSC17Ta 90. It holds 3 reactions and 3 genes.
The model file names no subsystems; reactions are grouped by the subsystem or pathway that their identifiers have in BiGG, VMH, KEGG or MetaCyc, so a group may be only a fragment of its pathway.

1. HSDx, EC 1.1.1.3
   L-Homoserine + Nicotinamide adenine dinucleotide ⇌ L-Aspartate 4-semialdehyde + H+ + Nicotinamide adenine dinucleotide - reduced  (cytosol)
   Genes: WP_020670660.1

2. L-allo-Threonine Aldolase, EC 4.1.2.5
   L-Allo-threonine → Acetaldehyde + Glycine  (cytosol)
   Genes: WP_020669375.1

3. Threonine aldolase, EC 4.1.2.5
   L-Threonine → Acetaldehyde + Glycine  (cytosol)
   Genes: WP_020669375.1 or WP_020669729.1